Target: DMRTA1
Organism: Homo sapiens
Evidence: text mining, prediction, high-throughput screens or automatic expansion of pathway diagrams; not curated as such by hand
Identifier: Q5VZB9
Protein name: Doublesex- and mab-3-related transcription factor A1

Text-mined or predicted regulation:
Transcription factors without a cited paper, each regulates transcription of DMRTA1: CTCF, ESR1, GATA2, GATA3, PRDM14, SOX2, STAT1, TAL1, TFAP2C [PAZAR, DoRothEA confidence D]; FOXA1 [ARACNe-GTEx, PAZAR, DoRothEA confidence D]